One subsystem of Gut microbiome atlas model msp_1648, a genome-scale metabolic model of Peptoniphilus senegalensis (metagenomic species pangenome msp_1648): 3 reactions.
The model file names no subsystems; reactions are grouped by the subsystem or pathway that their identifiers have in BiGG, VMH, KEGG or MetaCyc, so a group may be only a fragment of its pathway.

reaction | equation | compartment | EC | gene rule | PMID
L-Lysine carboxy-lyase | L-Lysine + H+ => CO2 + Cadaverine | cytosol | 4.1.1.18 | - | -
4-Trimethylammoniobutanal:NAD+ 1-oxidoreductase | H2O + NAD + 4-Trimethylammoniobutanal => NADH + 2 H+ + gamma-butyrobetaine | cytosol | 1.2.1.3, 1.2.1.47 | - | -
5,10-Methylenetetrahydrofolate:glycine hydroxymethyltransferase | Glycine + 4-Trimethylammoniobutanal <=> 3-Hydroxy-N6,N6,N6-trimethyl-L-lysine | cytosol | 2.1.2.1, 4.1.2.- | - | -

Subsystem: Lysine degradation